Organism: Chitinophaga agri. Proteins placed by automatic annotation (unreviewed entries).

Member: 3-deoxy-8-phosphooctulonate synthase (EC 2.5.1.55). Genes: kdsA (GWR21_25550, A0A6B9ZN58)
  D-arabinose 5-phosphate + phosphoenolpyruvate + H2O = 3-deoxy-alpha-D-manno-2-octulosonate-8-phosphate + phosphate [RHEA:14053]

Pathway: lipopolysaccharide biosynthesis (bacterial outer membrane biogenesis) in Chitinophaga agri.
